EMBL GEMs Pseudoalteromonas luteoviolacea S4054249: Cysteine Metabolism
Organism: Pseudoalteromonas luteoviolacea S4054249
12 reactions and 27 genes.
The model file names no subsystems; reactions are grouped by the subsystem or pathway that their identifiers have in BiGG, VMH, KEGG or MetaCyc, so a group may be only a fragment of its pathway.

reaction | equation | compartment | EC | gene rule | PMID
AMPTASECG: Alanyl aminopeptidase (cys-gly) | Cys-Gly + H2O -> L-Cysteine + Glycine | cytosol | 3.4.13.18 | WP_046354495.1 or WP_046355013.1 or WP_046357025.1 or WP_046357982.1 or WP_046358106.1 or WP_046358283.1 | -
CYSDS: Cysteine Desulfhydrase | L-Cysteine + H2O -> Hydrogen sulfide + Ammonium + Pyruvate | cytosol | 4.4.1.8 | WP_046355398.1 or WP_046356549.1 or WP_046358336.1 | -
CYSS: Cysteine synthase | O-Acetyl-L-serine + Hydrogen sulfide -> Acetate + L-Cysteine + H+ | cytosol | 2.5.1.65 | WP_046354812.1 or WP_046356894.1 | -
CYSDSF: Cysteine desulfurase | L-Cysteine -> L-Alanine + Sulfur | cytosol | - | WP_046357982.1 | -
SADT2: Sulfate adenyltransferase | ATP + GTP + H2O + Sulfate -> Adenosine 5'-phosphosulfate + GDP + Phosphate + Diphosphate | cytosol | 2.7.7.4 | tuf [WP_063359275_1] or (WP_039611464.1 and WP_046354621.1) | -
ADSK: Adenylyl-sulfate kinase | Adenosine 5'-phosphosulfate + ATP -> ADP + H+ + 3'-Phosphoadenylyl sulfate | cytosol | 2.7.1.25 | WP_046354620.1 or WP_046355712.1 | -
PAPSR: Phosphoadenylyl-sulfate reductase (thioredoxin) | 3'-Phosphoadenylyl sulfate + Reduced thioredoxin -> 2 H+ + Adenosine 3',5'-bisphosphate + Sulfite + Oxidized thioredoxin | cytosol | 1.8.4.8 | WP_039611268.1 or WP_046354605.1 or (WP_039611268.1 and WP_046354605.1) | -
BPNT: 3',5'-bisphosphate nucleotidase | H2O + Adenosine 3',5'-bisphosphate -> AMP + Phosphate | cytosol | 3.1.3.7 | WP_046354619.1 | -
SULR: Sulfite reductase  NADPH2 | 5 H+ + 3 NADPH + Sulfite -> 3 H2O + Hydrogen sulfide + 3 NADP+ | cytosol | 1.8.1.2 | WP_046357241.1 or (WP_046354603.1 and WP_046354604.1) | -
PAPSR2: Phosphoadenylyl-sulfate reductase (glutaredoxin) | Glutaredoxin (reduced) + 3'-Phosphoadenylyl sulfate -> Glutaredoxin (oxidized) + 2 H+ + Adenosine 3',5'-bisphosphate + Sulfite | cytosol | 1.8.4.8 | WP_023402222.1 or WP_039608642.1 or WP_046354605.1 or WP_046357020.1 or (WP_023402222.1 and WP_046354605.1) or (WP_039608642.1 and WP_046354605.1) or (WP_046354605.1 and WP_046357020.1) | -
SERAT: Serine O-acetyltransferase | Acetyl-CoA + L-Serine <-> O-Acetyl-L-serine + CoA | cytosol | 2.3.1.30 | WP_046357434.1 | -
SLCYSS: O-acetyl-L-serine sulfhydrylase | O-Acetyl-L-serine + Thiosulfate -> Acetate + S-Sulfo-L-cysteine | cytosol | 2.5.1.47 | WP_046357590.1 | -

Genes: WP_046354620.1, WP_046355712.1, WP_046354495.1, WP_046355013.1, WP_046357025.1, WP_046357982.1, WP_046358106.1, WP_046358283.1, WP_046354619.1, WP_046355398.1, WP_046356549.1, WP_046358336.1, WP_046354812.1, WP_046356894.1, WP_039611268.1, WP_046354605.1, WP_023402222.1, WP_039608642.1, WP_046357020.1, tuf, WP_039611464.1, WP_046354621.1, WP_046357434.1, WP_046357590.1, WP_046357241.1, WP_046354603.1, WP_046354604.1